Pathway: beta-Alanine metabolism - Deinococcus metallilatus
KEGG pathway dmb00410
Organism: Deinococcus metallilatus (Prokaryotes > Bacteria > Deinococcota > Deinococcus)
Derived from the reference map by orthology, which does not show that the pathway is active here.
Class: Metabolism > Metabolism of other amino acids

Pyrimidine degradation, uracil => beta-alanine, thymine => 3-aminoisobutanoate (module M00046, complete in this genome)
(1) Uracil <=> 5,6-Dihydrouracil. 5,6-Dihydrouracil + NAD+ <=> Uracil + NADH + H+ (R00977, EC 1.3.1.1). Catalysed by dihydropyrimidine dehydrogenase (NAD+) subunit PreT: E5F05_16255; dihydropyrimidine dehydrogenase (NAD+) subunit PreA: preA (E5F05_16250).
(2) 5,6-Dihydrouracil <=> 3-Ureidopropionate. 5,6-Dihydrouracil + H2O <=> 3-Ureidopropionate (R02269, EC 3.5.2.2). Catalysed by dihydropyrimidinase: hydA (E5F05_16240).
(3) 3-Ureidopropionate <=> beta-Alanine. 3-Ureidopropionate + H2O <=> beta-Alanine + CO2 + Ammonia (R00905, EC 3.5.1.6). Catalysed by beta-ureidopropionase / N-carbamoyl-L-amino-acid hydrolase: E5F05_16215.
(4) New starting compound: Thymine => (R)-5,6-Dihydrothymine. (R)-5,6-Dihydrothymine + NAD+ <=> Thymine + NADH + H+ (R11026, EC 1.3.1.1). Catalysed by dihydropyrimidine dehydrogenase (NAD+) subunit PreT: E5F05_16255; dihydropyrimidine dehydrogenase (NAD+) subunit PreA: preA.
(5) (R)-5,6-Dihydrothymine => (R)-3-Ureidoisobutyrate. (R)-5,6-Dihydrothymine + H2O <=> (R)-3-Ureidoisobutyrate (R03055, EC 3.5.2.2). Catalysed by dihydropyrimidinase: hydA.
(6) (R)-3-Ureidoisobutyrate => (R)-3-Amino-2-methylpropanoate. (R)-3-Ureidoisobutyrate + H2O <=> (R)-3-Amino-2-methylpropanoate + CO2 + Ammonia (R04666, EC 3.5.1.6). Catalysed by beta-ureidopropionase / N-carbamoyl-L-amino-acid hydrolase: E5F05_16215.

Further reactions
- 3-Oxopropanoate => Acetyl-CoA. 3-Oxopropanoate + CoA + NAD+ <=> Acetyl-CoA + CO2 + NADH + H+ (R00705, EC 1.2.1.18, 1.2.1.27). Catalysed by malonate-semialdehyde dehydrogenase (acetylating) / methylmalonate-semialdehyde dehydrogenase: E5F05_03010, E5F05_16165.
- 3-Oxopropanoate => Acetyl-CoA. 3-Oxopropanoate + CoA + NADP+ <=> Acetyl-CoA + CO2 + NADPH + H+ (R00706, EC 1.2.1.18). Catalysed by malonate-semialdehyde dehydrogenase (acetylating) / methylmalonate-semialdehyde dehydrogenase: E5F05_03010, E5F05_16165.
- beta-Alanine <=> 3-Oxopropanoate. beta-Alanine + 2-Oxoglutarate <=> 3-Oxopropanoate + L-Glutamate (R00908, EC 2.6.1.19, 2.6.1.55). Catalysed by 4-aminobutyrate aminotransferase: E5F05_12550; 4-aminobutyrate aminotransferase / (S)-3-amino-2-methylpropionate transaminase / 5-aminovalerate transaminase: gabT (E5F05_01405), E5F05_01410; taurine---2-oxoglutarate transaminase: E5F05_16170.
- beta-Alanine => Pantothenate. ATP + (R)-Pantoate + beta-Alanine <=> AMP + Diphosphate + Pantothenate (R02473, EC 6.3.2.1). Catalysed by pantoate--beta-alanine ligase: E5F05_13085.
- L-Aspartate => beta-Alanine. L-Aspartate <=> beta-Alanine + CO2 (R00489, EC 4.1.1.11). Catalysed by aspartate 1-decarboxylase: E5F05_10970.
- 3-Aminopropanal => beta-Alanine. 3-Aminopropanal + NAD+ + H2O <=> beta-Alanine + NADH + H+ (R00904, EC 1.2.1.3). Catalysed by aldehyde dehydrogenase (NAD+): E5F05_10850.
- 4-Aminobutyraldehyde => 4-Aminobutanoate. 4-Aminobutyraldehyde + NAD+ + H2O <=> 4-Aminobutanoate + NADH + H+ (R02549, EC 1.2.1.3). Catalysed by aldehyde dehydrogenase (NAD+): E5F05_10850.

Modules complete in this genome
- Pyrimidine degradation, uracil => beta-alanine, thymine => 3-aminoisobutanoate (M00046)
